Organism: Finegoldia magna ATCC 29328. Proteins placed by automatic annotation (unreviewed entries).

Sub-pathway: L-asparagine from L-aspartate (ammonia route)
Step 1 of 1: aspartate--ammonia ligase (EC 6.3.1.1). Genes: asnA (FMG_0872, B0S1Q0)
  L-aspartate + NH4(+) + ATP = L-asparagine + AMP + diphosphate + H(+) [RHEA:11372]

Pathway: L-asparagine biosynthesis (amino-acid biosynthesis) in Finegoldia magna ATCC 29328.
